Organism: Streptomyces asoensis. Proteins placed by automatic annotation (unreviewed entries).

Sub-pathway: CoA from (R)-pantothenate
Step 1 of 5: pantothenate kinase (EC 2.7.1.33). Genes: coaX (G9272_25645, A0A6M4WRQ7), coaA (G9272_27280, A0A6M4WSL8)
  (R)-pantothenate + ATP = (R)-4'-phosphopantothenate + ADP + H(+) [RHEA:16373]
Step 3 of 5: phosphopantothenoylcysteine decarboxylase (EC 4.1.1.36); phosphopantothenate--cysteine ligase (CTP) (EC 6.3.2.5). Genes: coaBC (G9272_09325, A0A6M4WKP1)
  N-[(R)-4-phosphopantothenoyl]-L-cysteine + H(+) = (R)-4'-phosphopantetheine + CO2 [RHEA:16793]
  (R)-4'-phosphopantothenate + L-cysteine + CTP = N-[(R)-4-phosphopantothenoyl]-L-cysteine + CMP + diphosphate + H(+) [RHEA:19397]
Step 4 of 5: pantetheine-phosphate adenylyltransferase (EC 2.7.7.3). Genes: coaD (G9272_31760, A0A6M4X4P7)
  (R)-4'-phosphopantetheine + ATP + H(+) = 3'-dephospho-CoA + diphosphate [RHEA:19801]
Step 5 of 5: dephospho-CoA kinase (EC 2.7.1.24). Genes: coaE (G9272_12510, A0A6M4WMR6)
  3'-dephospho-CoA + ATP = ADP + CoA + H(+) [RHEA:18245]

Pathway: coenzyme A biosynthesis (cofactor biosynthesis) in Streptomyces asoensis.
